One subsystem of Chlorella Ohadii GEM (fayazsoleymani/c_ohadii_GEM), a genome-scale metabolic model of Chlorella ohadii: 12 reactions and 22 genes.
The model file names no subsystems; reactions are grouped by the subsystem or pathway that their identifiers have in BiGG, VMH, KEGG or MetaCyc, so a group may be only a fragment of its pathway.

- H2O [chloroplast] + NAD+ [chloroplast] + L-glutamate [chloroplast] + 3.18201e-06 prot_KAI7842087.1 [0] => H+ [chloroplast] + NADH [chloroplast] + ammonium [chloroplast] + 2-oxoglutarate [chloroplast]. glutamate dehydrogenase (NAD-dependent);NAD-dependent glutamate dehydrogenase (EC 1.4.1.2), encoded by KAI7842958.1.
- oxaloacetate + H+ + NADH => (S)-malate + NAD+ in the mitochondrion. malate dehydrogenase;malate dehydrogenase (NAD-linked);malate dehydrogenase (NAD) (EC 1.1.1.37), encoded by KAI7836927.1 or KAI7845195.1 or (KAI7836254.1 and KAI7845353.1).
- 2-oxoglutarate + CO2 + NADPH => NADP+ + D-threo-isocitrate in the cytoplasm. NADP+-dependent isocitrate dehydrogenase;NADP-dependent isocitrate dehydrogenase (EC 1.1.1.42), encoded by KAI7835418.1.
- METHYL-MALONYL-COA [mitochondrion] + 1.4296e-05 prot_KAI7844455.1 [0] => (S)-methylmalonyl-CoA [mitochondrion]. methylmalonyl-CoA epimerase;DL-methylmalonyl-CoA racemase;methylmalonyl CoA epimerase (EC 5.1.99.1), encoded by KAI7838542.1. Closed in the default model.
- oxaloacetate [mitochondrion] + H2O [mitochondrion] + acetyl-CoA [mitochondrion] => pmet_CITSYN-RXN [0]. citrate synthase (EC 2.3.3.3, 2.3.3.16, 2.3.3.1), encoded by KAI7838041.1 or KAI7838690.1 or KAI7837259.1 or KAI7838692.1 or KAI7839387.1 or KAI7838691.1. Closed in the default model.
- METHYL-MALONYL-COA [mitochondrion] + 5.14288e-05 prot_KAI7842723.1 [0] => succinyl-CoA [mitochondrion]. methylmalonyl-CoA mutase (EC 5.4.99.2), encoded by KAI7837599.1. Closed in the default model.
- ADP + phosphate + succinyl-CoA => ATP + coenzyme A + succinate in the mitochondrion. succinyl-CoA synthetase;succinyl-CoA ligase;succinate-CoA ligase;succinyl-CoA synthetase (ADP-forming);Succinyl-CoA ligase (EC 6.2.1.5), encoded by KAI7836378.1 and KAI7836379.1 and KAI7839672.1.
- succinate + ETR-Quinones => fumarate + ETR-Quinols in the mitochondrion. succinate dehydrogenase (quinone) (EC 1.3.5.1), encoded by KAI7835908.1.
- H2O + fumarate => (S)-malate in the mitochondrion. fumarase;fumarase B;fumarate hydratase;fumarase C;fumarase A (EC 4.2.1.2), encoded by KAI7836418.1.
- ATP [mitochondrion] + hydrogencarbonate [mitochondrion] + propanoyl-CoA [mitochondrion] => pmet_PROPIONYL-COA-CARBOXY-RXN [0]. propionyl CoA carboxylase;propionyl-CoA carboxylase_mitochondrion (EC 6.4.1.3), encoded by KAI7841351.1 and KAI7845174.1. Closed in the default model.
- citrate [mitochondrion] + 7.13179e-05 prot_KAI7840714.1 [0] => H2O [mitochondrion] + cis-Aconitate [mitochondrion]. citrate dehydratase;aconitase;aconitate hydratase;citrate hydro-lyase;citrate hydro-lyase (cis-aconitate-forming);Cytoplasmic aconitate hydratase, encoded by KAI7840319.1. Closed in the default model.
- H2O [mitochondrion] + cis-Aconitate [mitochondrion] + 6.92261e-05 prot_KAI7840564.1 [0] => D-threo-isocitrate [mitochondrion]. D-threo-isocitrate hydro-lyase (cis-aconitate-forming);aconitate hydratase;aconitase, encoded by KAI7840319.1. Closed in the default model.

Genes: KAI7842958.1, KAI7835908.1, KAI7836418.1, KAI7836927.1, KAI7845195.1, KAI7836254.1, KAI7845353.1, KAI7836378.1, KAI7836379.1, KAI7839672.1, KAI7835418.1, KAI7838542.1, KAI7838041.1, KAI7838690.1, KAI7837259.1, KAI7838692.1, KAI7839387.1, KAI7838691.1, KAI7837599.1, KAI7841351.1, KAI7845174.1, KAI7840319.1

Subsystem: methylaspartate cycle